Organism: Leuconostoc litchii. Proteins placed by automatic annotation (unreviewed entries).

Sub-pathway: L-homoserine from L-aspartate
Step 1 of 3: aspartate kinase (EC 2.7.2.4). Genes: ESZ47_03210 (A0A6P2CSB0)
  L-aspartate + ATP = 4-phospho-L-aspartate + ADP [RHEA:23776]
Step 2 of 3: aspartate-semialdehyde dehydrogenase (EC 1.2.1.11). Genes: asd (ESZ47_07535, A0A6P2CKQ3)
  L-aspartate 4-semialdehyde + phosphate + NADP(+) = 4-phospho-L-aspartate + NADPH + H(+) [RHEA:24284]
Step 3 of 3: homoserine dehydrogenase (EC 1.1.1.3). Genes: ESZ47_03200 (A0A6P2CMB4)
  L-homoserine + NADP(+) = L-aspartate 4-semialdehyde + NADPH + H(+) [RHEA:15761]

Sub-pathway: L-methionine from L-homocysteine (MetE route)
Step 1 of 1: 5-methyltetrahydropteroyltriglutamate--homocysteine S-methyltransferase (EC 2.1.1.14). Genes: metE (ESZ47_06630, A0A652NEE9)
  5-methyltetrahydropteroyltri-L-glutamate + L-homocysteine = tetrahydropteroyltri-L-glutamate + L-methionine [RHEA:21196]

Sub-pathway: O-acetyl-L-homoserine from L-homoserine
Step 1 of 1: homoserine O-acetyltransferase (EC 2.3.1.31). Genes: metAA (ESZ47_06680, A0A652NE25)
  L-homoserine + acetyl-CoA = O-acetyl-L-homoserine + CoA [RHEA:13701]

Pathway: L-methionine biosynthesis via de novo pathway (amino-acid biosynthesis) in Leuconostoc litchii.
